Organism: Digitaria exilis
Source: MapMan bin assignment (PLAZA 5.0)

Genes assigned to this bin (2):
- Dexi7A01G0013490
- Dexi7B01G0014300

MapMan bin: Vesicle trafficking > post-Golgi trafficking > target membrane fusion > membrane fusion complexes > Qa-type SNARE components > SYP8-group component
Identifier: 22.3.5.1.1.5
Parent bin: Vesicle trafficking > post-Golgi trafficking > target membrane fusion > membrane fusion complexes > Qa-type SNARE components
